Organism: Trochodendron aralioides
Source: MapMan bin assignment (PLAZA 5.0)

Carbon-carbon lyase (3):
TAR623G1443, TAR636G2902, TAR623G1409

Carbon-oxygen lyase (25):
TAR362G0849, TAR365G0328, TAR369G0241, TAR371G0308, TAR374G0249, TAR375G0781, TAR591G0005, TAR622G0657, TAR624G0394, TAR624G0526, TAR624G0602, TAR624G0665, TAR624G1017, TAR624G1087, TAR627G0135, TAR627G0278, TAR627G0280, TAR627G1198, TAR629G1486, TAR629G2094, TAR633G0146, TAR636G2837, TAR650G0001, TAR683G0002, TAR683G0003

Carbon-nitrogen lyase (13):
TAR369G0813, TAR371G0578, TAR374G0234, TAR374G1425, TAR622G0565, TAR623G0392, TAR623G1232, TAR625G0875, TAR625G0945, TAR625G1427, TAR626G1056, TAR633G2056, TAR633G2564

Carbon-sulfur lyase (6):
TAR371G0952, TAR371G0060, TAR374G1113, TAR629G3329, TAR374G0565, TAR629G2420

Phosphorus-oxygen lyase (2):
TAR629G0373, TAR629G1542

MapMan bin: Enzyme classification > EC_4 lyases
Identifier: 50.4
Parent bin: Enzyme classification
Child terms with annotated genes: Enzyme classification > EC_4 lyases > EC_4.1 carbon-carbon lyase (3); Enzyme classification > EC_4 lyases > EC_4.2 carbon-oxygen lyase (25); Enzyme classification > EC_4 lyases > EC_4.3 carbon-nitrogen lyase (13); Enzyme classification > EC_4 lyases > EC_4.4 carbon-sulfur lyase (6); Enzyme classification > EC_4 lyases > EC_4.6 phosphorus-oxygen lyase (2)
